Organism: Dyadobacter jiangsuensis. Proteins placed by automatic annotation (unreviewed entries).

Member: lipid IVA 3-deoxy-D-manno-octulosonic acid transferase (EC 2.4.99.12). Genes: CLV60_11174 (A0A2P8FV68)
  lipid IVA (E. coli) + CMP-3-deoxy-beta-D-manno-octulosonate = alpha-Kdo-(2->6)-lipid IVA (E. coli) + CMP + H(+) [RHEA:28066]

Pathway: LPS core biosynthesis (bacterial outer membrane biogenesis) in Dyadobacter jiangsuensis.
